CTP biosynthesis via de novo pathway in Streptomyces griseoruber

Class: Pyrimidine metabolism. Proteins placed by automatic annotation (unreviewed entries).

Sub-pathway: UDP from UMP (UMPK route)
Step 1 of 1: UMP kinase (EC 2.7.4.22). Genes: pyrH (AQJ64_28405, A0A101STH4)
  UMP + ATP = UDP + ADP [RHEA:24400]

Sub-pathway: CTP from UDP
Step 2 of 2: CTP synthase (glutamine hydrolyzing) (EC 6.3.4.2). Genes: AQJ64_01565 (A0A101TAF1)
  UTP + L-glutamine + ATP + H2O = CTP + L-glutamate + ADP + phosphate + 2 H(+) [RHEA:26426]
Step 2 of 2: CTP synthase (glutamine hydrolyzing) (EC 6.3.4.2). Genes: pyrG (AQJ64_35225, A0A101SNK8)
  UTP + L-glutamine + ATP + H2O = CTP + L-glutamate + ADP + phosphate + 2 H(+) [RHEA:26426]
  UTP + NH4(+) + ATP = CTP + ADP + phosphate + 2 H(+) [RHEA:16597]
  L-glutamine + H2O = L-glutamate + NH4(+) [RHEA:15889]
